Cytokine Signaling in Immune system

Organism: Danio rerio
Source: Reactome R-DRE-1280215

Inferred computationally, by protein orthology, from the curated human pathway; names of forms and residue numbers follow that pathway's proteins.

References, PMID: 12613569

Parent pathway: Immune System
Contains the pathways:
- Prolactin receptor signaling
- TNFR2 non-canonical NF-kB pathway
- Signaling by CSF3 (G-CSF)
- Signaling by Interleukins
- FLT3 Signaling
- Growth hormone receptor signaling
- Interferon Signaling

Members (sub-pathways included) (303): 4860, 5004, 6774, 6776, 6789, 6881, 6972, 7999, 9093, 9295, 9704, 9847, A0A0N4SUD2, A0A0R4I9X7, A0A0R4IJE4, A0A0R4IN79, A0A0R4IPT3, A0A8M1N7Q2, A0A8M3AQW8, A0A8M9PST5, A0A8M9PY87, A0A8N7T7L4, A8E7N8, B8JI14, E7EYZ1, E7F1P1, E7F220, E7F388, E7F3U1, E7F4Y9, E7F5V6, E7F804, E7FGC6, E9QF26, F1Q5F5, F1QDJ2, F1QIZ9, F1QQ43, F1REK4, F8W2M3, actb1, actb2, adar, adrm1, akt2, akt3b, atf1, atf6, birc2, camk2a, camk2d2, casp10, cbl, cd40, cdk1, cenps, cenpx, chuk, cntfr, creb1b, crfb1, crfb12, crfb4, crk, crkl, crlf1a, csf1b, csf1ra, csf2rb, csf3r, cul1a, dnajc3a, dusp3a, dusp4, dusp6, dusp7, eda, edar, epor, faap100, faap24, fanca, fancc, fance, fancf, fancg, fancl, fancm, fnta, fntb, fosab, foxo3b, fynb, gbp1, gbp4, gh1, ghra, grb10a, grb2a, grb2b, hck, hrasb, hsc70, hsp70.1, hsp70.2, hsp70.3, hsp70l, hsp90b1, hspa1b, hspa5, hspa8, ifi27.1, ifi27.2, ifi27.4, ifi27.6, ifi27.8, ifng1, ifngr1, ifngr1l, ifngr2, ifnlr1, ifnphi1, ifnphi2, ifnphi3, ifnphi4, ikbip, ikbkb, ikbkg, il10, il10ra, il11ra, il12ba, il15, il15ra, il1fma, il1rapl1b, il20, il20ra, il20rb, il21, il21r.1, il22ra2, il2rga, il34, il6, il6st, il7r, ilf2, ilf3a, ilf3b, irak1, irf9, irs1, irs2b, jak1, jak2b, jak3, jun, kpnb1, kras, lifra, lta, m17, map2k4a, map2k6, map2k7, map3k14a, map3k3, map3k7, mapk1, mapk11, mapk14a, mapk14b, mapk3, mapk7, mapk8b, mapk9, mapkapk2a, mapkapk3, n4bp1, nck1b, nfkb2, nfkbiab, nlrx1, nod2, npm1a, nras, p4hb, pafah1b1a, peli1b, peli2, peli3, pggt1b, pik3ca, pik3cb, pik3cd, pik3r1, pik3r2, pik3r3a, pim1, pkz, ppp2caa, ppp2cb, ppp2r1ba, ppp2r1bb, ppp2r5d, prkcda, prkra, prl, prlra, psma1, psma2a, psma2b, psma3, psma4, psma5, psma6a, psmb1, psmb13a, psmb2, psmb3, psmb5, psmb6, psmc1a, psmc2, psmc3, psmc4, psmc5, psmc6, psmd1, psmd11b, psmd12, psmd13, psmd14, psmd3, psmd6, psmd7, psmd8, ptk2ba, ptpn2b, ptpn6, raf1a, rbx1, ripk2, rps27a, rps6ka2, rps6ka3a, rps6ka5, sh2b1, si:dkey-204l11.1, skp1, smad3a, smtlb, socs1a, socs3b, sos1, sos2, sqstm1, stat1a, stat2, stat4, stat5a, stat5b, stat6, stx3b, stx4, sumo1, syk, tab2, tab3, tarbp2, tbk1, tnfa, tnfb, tnfrsf11a, tnfrsf19, tnfrsf1a, tnfsf10, tnfsf10l, tnfsf10l3, tnfsf10l4, tnfsf12, tnfsf13b, tnfsf14a, tnfsf18, tp53, traf2b, traf3, traf6, txlna, uba52, ubc, ube2na, ube2nb, ube2v1, vrk3, ybx1, yes1, ywhaqa, ywhaqb, zgc:153631, zgc:153759, zgc:158862